Pyridoxine 5'-phosphate biosynthesis in Pedobacter petrophilus

Class: Cofactor biosynthesis. Proteins placed by automatic annotation (unreviewed entries).

Sub-pathway: pyridoxine 5'-phosphate from D-erythrose 4-phosphate
Step 3 of 5: phosphoserine transaminase (EC 2.6.1.52). Genes: serC (GJU39_07200, A0A7K0FWY2)
  O-phospho-L-serine + 2-oxoglutarate = 3-phosphooxypyruvate + L-glutamate [RHEA:14329]
  4-(phosphooxy)-L-threonine + 2-oxoglutarate = (R)-3-hydroxy-2-oxo-4-phosphooxybutanoate + L-glutamate [RHEA:16573]
Step 5 of 5: pyridoxine 5'-phosphate synthase (EC 2.6.99.2). Genes: pdxJ (GJU39_02550, A0A7K0FW46)
  3-amino-2-oxopropyl phosphate + 1-deoxy-D-xylulose 5-phosphate = pyridoxine 5'-phosphate + phosphate + 2 H2O + H(+) [RHEA:15265]
